Mitochondrial fatty acid beta-oxidation in Piaya cayana

Class: Lipid metabolism. Proteins placed by automatic annotation (unreviewed entries).

Member: medium-chain acyl-CoA dehydrogenase (EC 1.3.8.7). Genes: Acadm (PIACAY_R03490, A0A850XDQ9)
  hexanoyl-CoA + oxidized [electron-transfer flavoprotein] + H(+) = (2E)-hexenoyl-CoA + reduced [electron-transfer flavoprotein] [RHEA:43464]
  tetradecanoyl-CoA + oxidized [electron-transfer flavoprotein] + H(+) = (2E)-tetradecenoyl-CoA + reduced [electron-transfer flavoprotein] [RHEA:47316]
  oxidized [electron-transfer flavoprotein] + hexadecanoyl-CoA + H(+) = (2E)-hexadecenoyl-CoA + reduced [electron-transfer flavoprotein] [RHEA:43448]
  dodecanoyl-CoA + oxidized [electron-transfer flavoprotein] + H(+) = (2E)-dodecenoyl-CoA + reduced [electron-transfer flavoprotein] [RHEA:47296]
  a medium-chain 2,3-saturated fatty acyl-CoA + oxidized [electron-transfer flavoprotein] + H(+) = a medium-chain (2E)-enoyl-CoA + reduced [electron-transfer flavoprotein] [RHEA:14477]
  pentanoyl-CoA + oxidized [electron-transfer flavoprotein] + H(+) = (2E)-pentenoyl-CoA + reduced [electron-transfer flavoprotein] [RHEA:43456]
  decanoyl-CoA + oxidized [electron-transfer flavoprotein] + H(+) = (2E)-decenoyl-CoA + reduced [electron-transfer flavoprotein] [RHEA:48176]
  octanoyl-CoA + oxidized [electron-transfer flavoprotein] + H(+) = (2E)-octenoyl-CoA + reduced [electron-transfer flavoprotein] [RHEA:48180]
